AGORA2 Pseudomonas fluorescens UK4: Glycerophospholipid metabolism (part 1 of 2)
Organism: Pseudomonas fluorescens UK4
172 reactions and 34 genes.
Reactions are grouped by the subsystem they have in other AGORA2 strains.

- 14-methyl-hexa-decanoyl-ACP + Coenzyme A <=> acyl carrier protein + fa12coa,Anteiso-C17:0 CoA Anteisoheptadecanoyl-CoA in the cytoplasm. 14-methyl-hexa-decanoyl-ACP[acyl-carrier-protein] transferase (EC 2.3.1.180), encoded by Pseudomonas_fluorescens_UK4__.RAST.CDS.3151 or Pseudomonas_fluorescens_UK4__.RAST.CDS.1826.
- 2-methylbutanoyl-CoA(4-) + acyl carrier protein <=> 2-methylbutanoyl-ACP,2-methylbutyryl-ACP + Coenzyme A in the cytoplasm. 2-methylbutanoyl-CoA[acyl-carrier-protein] transferase (EC 2.3.1.180), encoded by Pseudomonas_fluorescens_UK4__.RAST.CDS.1826 or Pseudomonas_fluorescens_UK4__.RAST.CDS.3151.
- 12-methyl-tetra-decanoyl-ACP + Coenzyme A <=> acyl carrier protein + fa4coa,Anteiso-C15:0 CoA Anteisopentadecanoyl-CoA in the cytoplasm. 12-methyl-tetra-decanoyl-ACP[acyl-carrier-protein] transferase (EC 2.3.1.180), encoded by Pseudomonas_fluorescens_UK4__.RAST.CDS.1826 or Pseudomonas_fluorescens_UK4__.RAST.CDS.3151.
- acyl carrier protein + isobutyryl-CoA(4-) <=> 2-methylpropionyl-ACP,isobutyryl-ACP + Coenzyme A in the cytoplasm. 2-methylpropionyl-CoA[acyl-carrier-protein] transferase (EC 2.3.1.180), encoded by Pseudomonas_fluorescens_UK4__.RAST.CDS.1826 or Pseudomonas_fluorescens_UK4__.RAST.CDS.3151.
- 14-methyl-pentadecanoyl-ACP + Coenzyme A <=> acyl carrier protein + fa6coa,Iso-C16:0 CoA Isohexadecanoyl-CoA in the cytoplasm. 14-methyl-pentadecanoyl-ACP[acyl-carrier-protein] transferase (EC 2.3.1.180), encoded by Pseudomonas_fluorescens_UK4__.RAST.CDS.3151 or Pseudomonas_fluorescens_UK4__.RAST.CDS.1826.
- 15-methyl-hexa-decanoyl-ACP + Coenzyme A <=> acyl carrier protein + fa11coa, Iso-C17:0 CoA Isoheptadecanoyl-CoA in the cytoplasm. 15-methyl-hexa-decanoyl-ACP[acyl-carrier-protein] transferase (EC 2.3.1.180), encoded by Pseudomonas_fluorescens_UK4__.RAST.CDS.3151 or Pseudomonas_fluorescens_UK4__.RAST.CDS.1826.
- 13-methyl-tetra-decanoyl-ACP + Coenzyme A <=> acyl carrier protein + fa3coa,Iso-C15:0 CoA Isopentadecanoyl-CoA in the cytoplasm. 13-methyl-tetra-decanoyl-ACP[acyl-carrier-protein] transferase (EC 2.3.1.180), encoded by Pseudomonas_fluorescens_UK4__.RAST.CDS.1826 or Pseudomonas_fluorescens_UK4__.RAST.CDS.3151.
- 12-methyl-tridecanoyl-ACP + Coenzyme A <=> acyl carrier protein + fa1coa,Iso-C14:0 CoA Isotetradecanoyl-CoA in the cytoplasm. 12-methyl-tridecanoyl-ACP[acyl-carrier-protein] transferase (EC 2.3.1.180), encoded by Pseudomonas_fluorescens_UK4__.RAST.CDS.3151 or Pseudomonas_fluorescens_UK4__.RAST.CDS.1826.
- acyl carrier protein + Isovaleryl-CoA <=> 3-methylbutanoyl-ACP,isovaleryl-ACP + Coenzyme A in the cytoplasm. 3-methylbutanoyl-CoA[acyl-carrier-protein] transferase (EC 2.3.1.180), encoded by Pseudomonas_fluorescens_UK4__.RAST.CDS.1826 or Pseudomonas_fluorescens_UK4__.RAST.CDS.3151.
- Coenzyme A + Palmitoyl-ACP (n-C16:0ACP) <=> acyl carrier protein + Palmitoyl-CoA (n-C16:0CoA) in the cytoplasm. hexadecanoyl-ACP[acyl-carrier-protein] transferase (EC 2.3.1.180), encoded by Pseudomonas_fluorescens_UK4__.RAST.CDS.3151 or Pseudomonas_fluorescens_UK4__.RAST.CDS.1826.
- Coenzyme A + Octadecanoyl-ACP (n-C18:0ACP) <=> acyl carrier protein + Stearoyl-CoA (n-C18:0CoA) in the cytoplasm. stearyl-ACP[acyl-carrier-protein] transferase (EC 2.3.1.180), encoded by Pseudomonas_fluorescens_UK4__.RAST.CDS.1826 or Pseudomonas_fluorescens_UK4__.RAST.CDS.3151.
- Coenzyme A + Myristoyl-ACP (n-C14:0ACP) <=> acyl carrier protein + Tetradecanoyl-CoA (n-C14:0CoA) in the cytoplasm. tetradecanoyl-ACP[acyl-carrier-protein] transferase (EC 2.3.1.180), encoded by Pseudomonas_fluorescens_UK4__.RAST.CDS.1826 or Pseudomonas_fluorescens_UK4__.RAST.CDS.3151.
- 1-tetradecanoyl-sn-glycerol 3-phosphate + Tetradecanoyl-CoA (n-C14:0CoA) => Coenzyme A + 1,2-ditetradecanoyl-sn-glycerol 3-phosphate in the cytoplasm. myristoyl-1-acylglycerol-3-phosphate O-acyltransferase (EC 2.3.1.51), encoded by Pseudomonas_fluorescens_UK4__.RAST.CDS.3491 or Pseudomonas_fluorescens_UK4__.RAST.CDS.3576 or Pseudomonas_fluorescens_UK4__.RAST.CDS.1783 or Pseudomonas_fluorescens_UK4__.RAST.CDS.4916.
- CTP + proton + 1,2-ditetradecanoyl-sn-glycerol 3-phosphate => CDP-1,2-ditetradecanoylglycerol + Diphosphate in the cytoplasm. CDP-diacylglycerol synthetase (n-C14:0) (EC 2.7.7.41), encoded by Pseudomonas_fluorescens_UK4__.RAST.CDS.4819 or Pseudomonas_fluorescens_UK4__.RAST.CDS.3492.
- CDP-1,2-ditetradecanoylglycerol + Glycerol 3-phosphate => CMP + proton + Phosphatidylglycerophosphate (ditetradecanoyl, n-C14:0) in the cytoplasm. Phosphatidylglycerol synthase (n-C14:0) (EC 2.7.8.5), encoded by Pseudomonas_fluorescens_UK4__.RAST.CDS.3487 or Pseudomonas_fluorescens_UK4__.RAST.CDS.1034.
- CDP-1,2-ditetradecanoylglycerol + L-serine => CMP + proton + phosphatidylserine (ditetradecanoyl, n-C14:0) in the cytoplasm. Phosphatidylserine syntase (n-C14:0) (EC 2.7.8.8), encoded by Pseudomonas_fluorescens_UK4__.RAST.CDS.552 or Pseudomonas_fluorescens_UK4__.RAST.CDS.4481.
- proton + phosphatidylserine (ditetradecanoyl, n-C14:0) => Carbon dioxide + phosphatidylethanolamine (ditetradecanoyl, n-C14:0) in the cytoplasm. Phosphatidylserine decarboxylase (n-C14:0) (EC 4.1.1.65), encoded by Pseudomonas_fluorescens_UK4__.RAST.CDS.4118.
- 1-octadecanoyl-sn-glycerol 3-phosphate + Stearoyl-CoA (n-C18:0CoA) => Coenzyme A + 1,2-dioctadecanoyl-sn-glycerol 3-phosphate in the cytoplasm. stearoyl-1-acylglycerol-3-phosphate O-acyltransferase (EC 2.3.1.51), encoded by Pseudomonas_fluorescens_UK4__.RAST.CDS.3576 or Pseudomonas_fluorescens_UK4__.RAST.CDS.3491 or Pseudomonas_fluorescens_UK4__.RAST.CDS.4916 or Pseudomonas_fluorescens_UK4__.RAST.CDS.1783.
- CTP + proton + 1,2-dioctadecanoyl-sn-glycerol 3-phosphate => CDP-1,2-dioctadecanoylglycerol + Diphosphate in the cytoplasm. CDP-diacylglycerol synthetase (n-C18:0) (EC 2.7.7.41), encoded by Pseudomonas_fluorescens_UK4__.RAST.CDS.3492 or Pseudomonas_fluorescens_UK4__.RAST.CDS.4819.
- CDP-1,2-dioctadecanoylglycerol + Glycerol 3-phosphate => CMP + proton + Phosphatidylglycerophosphate (dioctadecanoyl, n-C18:0) in the cytoplasm. Phosphatidylglycerol synthase (n-C18:0) (EC 2.7.8.5), encoded by Pseudomonas_fluorescens_UK4__.RAST.CDS.3487 or Pseudomonas_fluorescens_UK4__.RAST.CDS.1034.
- Water + Phosphatidylglycerophosphate (dioctadecanoyl, n-C18:0) => Phosphatidylglycerol (dioctadecanoyl, n-C18:0) + hydrogenphosphate in the cytoplasm. phosphatidylglycerol phosphate phosphatase (n-C18:0) (EC 3.1.3.27), no gene assigned.
- 2 Phosphatidylglycerol (dioctadecanoyl, n-C18:0) <=> cardiolipin (tetraoctadecanoyl, n-C18:0) + Glycerol in the cytoplasm. stearoyl-cardiolipin synthase (EC 2.7.8.-), encoded by Pseudomonas_fluorescens_UK4__.RAST.CDS.4930 or Pseudomonas_fluorescens_UK4__.RAST.CDS.3482 or Pseudomonas_fluorescens_UK4__.RAST.CDS.3380.
- 2 Phosphatidylglycerol (ditetradecanoyl, n-C14:0) <=> cardiolipin (tetratetradecanoyl, n-C14:0) + Glycerol in the cytoplasm. myristoyl-cardiolipin synthase (EC 2.7.8.-), encoded by Pseudomonas_fluorescens_UK4__.RAST.CDS.4930 or Pseudomonas_fluorescens_UK4__.RAST.CDS.3482 or Pseudomonas_fluorescens_UK4__.RAST.CDS.3380.
- 2 Phosphatidylglycerol (dihexadecanoyl, n-C16:0) <=> cardiolipin (tetrahexadecanoyl, n-C16:0) + Glycerol in the cytoplasm. palmitoyl-cardiolipin synthase (EC 2.7.8.-), encoded by Pseudomonas_fluorescens_UK4__.RAST.CDS.3482 or Pseudomonas_fluorescens_UK4__.RAST.CDS.4930 or Pseudomonas_fluorescens_UK4__.RAST.CDS.3380.
- 2 Phosphatidylglycerol (12-methyl-tetradecanoyl, anteiso-C15) <=> cardiolipin (12-methyl-tetradecanoyl, anteiso-C15) + Glycerol in the cytoplasm. anteisopentadecanoyl-cardiolipin synthase (EC 2.7.8.-), encoded by Pseudomonas_fluorescens_UK4__.RAST.CDS.3380 or Pseudomonas_fluorescens_UK4__.RAST.CDS.4930 or Pseudomonas_fluorescens_UK4__.RAST.CDS.3482.
- 2 Phosphatidylglycerol (14-methyl-hexadecanoyl, anteiso-C17) <=> cardiolipin (14-methyl-hexadecanoyl, anteiso-C17) + Glycerol in the cytoplasm. anteisoheptadecanoyl-cardiolipin synthase (EC 2.7.8.-), encoded by Pseudomonas_fluorescens_UK4__.RAST.CDS.3380 or Pseudomonas_fluorescens_UK4__.RAST.CDS.4930 or Pseudomonas_fluorescens_UK4__.RAST.CDS.3482.
- 2 Phosphatidylglycerol (12-methyltridecanoyl, iso-C14) <=> cardiolipin (12-methyl-tridecanoyl, iso-C14) + Glycerol in the cytoplasm. isotetradecanoyl-cardiolipin synthase (EC 2.7.8.-), encoded by Pseudomonas_fluorescens_UK4__.RAST.CDS.3380 or Pseudomonas_fluorescens_UK4__.RAST.CDS.3482 or Pseudomonas_fluorescens_UK4__.RAST.CDS.4930.
- 2 Phosphatidylglycerol (13-methyltetradecanoyl, iso-C15) <=> cardiolipin (13-methyl-tetradecanoyl, iso-C15) + Glycerol in the cytoplasm. isopentadecanoyl-cardiolipin synthase (EC 2.7.8.-), encoded by Pseudomonas_fluorescens_UK4__.RAST.CDS.3380 or Pseudomonas_fluorescens_UK4__.RAST.CDS.3482 or Pseudomonas_fluorescens_UK4__.RAST.CDS.4930.
- 2 Phosphatidylglycerol (14-methylpentadecanoyl, iso-C16) <=> cardiolipin (14-methyl-pentadecanoyl, iso-C16) + Glycerol in the cytoplasm. isohexadecanoyl-cardiolipin synthase (EC 2.7.8.-), encoded by Pseudomonas_fluorescens_UK4__.RAST.CDS.4930 or Pseudomonas_fluorescens_UK4__.RAST.CDS.3482 or Pseudomonas_fluorescens_UK4__.RAST.CDS.3380.
- 2 Phosphatidylglycerol (15-methyl-hexadecanoyl, iso-C17) <=> cardiolipin (15-methyl-hexadecanoyl, iso-C17) + Glycerol in the cytoplasm. isoheptadecanoyl-cardiolipin synthase (EC 2.7.8.-), encoded by Pseudomonas_fluorescens_UK4__.RAST.CDS.3380 or Pseudomonas_fluorescens_UK4__.RAST.CDS.4930 or Pseudomonas_fluorescens_UK4__.RAST.CDS.3482.
- ATP + Glycerol => ADP + Glycerol 3-phosphate + proton in the cytoplasm. Glycerol Kinase (EC 2.7.1.30), encoded by Pseudomonas_fluorescens_UK4__.RAST.CDS.416 or Pseudomonas_fluorescens_UK4__.RAST.CDS.2278.
- Dodecanoyl-ACP (n-C12:0ACP) + Glycerol 3-phosphate => 1-acyl-sn-glycerol 3-phosphate(2-) + acyl carrier protein in the cytoplasm. glycerol-3-phosphate acyltransferase (C12:0) (EC 2.3.1.15), encoded by Pseudomonas_fluorescens_UK4__.RAST.CDS.4797 or (Pseudomonas_fluorescens_UK4__.RAST.CDS.1827 and Pseudomonas_fluorescens_UK4__.RAST.CDS.2956).
- 1-acyl-sn-glycerol 3-phosphate(2-) + Dodecanoyl-ACP (n-C12:0ACP) => acyl carrier protein + 1,2-didodecanoyl-sn-glycerol 3-phosphate in the cytoplasm. 1-tetradecanoyl-sn-glycerol 3-phosphate O-acyltransferase (n-C12:0) (EC 2.3.1.51), encoded by Pseudomonas_fluorescens_UK4__.RAST.CDS.4916 or Pseudomonas_fluorescens_UK4__.RAST.CDS.1783 or Pseudomonas_fluorescens_UK4__.RAST.CDS.3576 or Pseudomonas_fluorescens_UK4__.RAST.CDS.3491.
- CTP + proton + 1,2-didodecanoyl-sn-glycerol 3-phosphate => CDP-1,2-didodecanoylglycerol + Diphosphate in the cytoplasm. CDP-diacylglycerol synthetase (n-C12:0) (EC 2.7.7.41), encoded by Pseudomonas_fluorescens_UK4__.RAST.CDS.4819 or Pseudomonas_fluorescens_UK4__.RAST.CDS.3492.
- CDP-1,2-didodecanoylglycerol + Glycerol 3-phosphate => CMP + proton + Phosphatidylglycerophosphate (didodecanoyl, n-C12:0) in the cytoplasm. Phosphatidylglycerol synthase (n-C12:0) (EC 2.7.8.5), encoded by Pseudomonas_fluorescens_UK4__.RAST.CDS.3487 or Pseudomonas_fluorescens_UK4__.RAST.CDS.1034.
- CDP-1,2-didodecanoylglycerol + L-serine => CMP + proton + phosphatidylserine (didodecanoyl, n-C12:0) in the cytoplasm. Phosphatidylserine syntase (n-C12:0) (EC 2.7.8.8), encoded by Pseudomonas_fluorescens_UK4__.RAST.CDS.4481 or Pseudomonas_fluorescens_UK4__.RAST.CDS.552.
- proton + phosphatidylserine (didodecanoyl, n-C12:0) => Carbon dioxide + phosphatidylethanolamine (didodecanoyl, n-C12:0) in the cytoplasm. Phosphatidylserine decarboxylase (n-C12:0) (EC 4.1.1.65), encoded by Pseudomonas_fluorescens_UK4__.RAST.CDS.4118.
- 1-acyl-sn-glycerol 3-phosphate(2-) + Water => laurate + Glycerol 3-phosphate + proton in the cytoplasm. Lysophospholipase L1 (2-acylglycerophosphotidate, n-C12:0) (EC 3.1.1.5), encoded by Pseudomonas_fluorescens_UK4__.RAST.CDS.2043 or Pseudomonas_fluorescens_UK4__.RAST.CDS.3247.
- Glycerol 3-phosphate + Myristoyl-ACP (n-C14:0ACP) => 1-tetradecanoyl-sn-glycerol 3-phosphate + acyl carrier protein in the cytoplasm. glycerol-3-phosphate acyltransferase (C14:0) (EC 2.3.1.15), encoded by Pseudomonas_fluorescens_UK4__.RAST.CDS.4797 or (Pseudomonas_fluorescens_UK4__.RAST.CDS.1827 and Pseudomonas_fluorescens_UK4__.RAST.CDS.2956).
- 1-tetradecanoyl-sn-glycerol 3-phosphate + Myristoyl-ACP (n-C14:0ACP) => acyl carrier protein + 1,2-ditetradecanoyl-sn-glycerol 3-phosphate in the cytoplasm. 1-tetradecanoyl-sn-glycerol 3-phosphate O-acyltransferase (n-C14:0) (EC 2.3.1.51), encoded by Pseudomonas_fluorescens_UK4__.RAST.CDS.3491 or Pseudomonas_fluorescens_UK4__.RAST.CDS.3576 or Pseudomonas_fluorescens_UK4__.RAST.CDS.1783 or Pseudomonas_fluorescens_UK4__.RAST.CDS.4916.
- 1-tetradecanoyl-sn-glycerol 3-phosphate + Water => Glycerol 3-phosphate + proton + tetradecanoate (n-C14:0) in the cytoplasm. Lysophospholipase L1 (2-acylglycerophosphotidate, n-C14:0) (EC 3.1.1.5), encoded by Pseudomonas_fluorescens_UK4__.RAST.CDS.2043 or Pseudomonas_fluorescens_UK4__.RAST.CDS.3247.
- Glycerol 3-phosphate + cis-tetradec-7-enoyl-[acyl-carrier protein] (n-C14:1) => 1-tetradec-7-enoyl-sn-glycerol 3-phosphate + acyl carrier protein in the cytoplasm. glycerol-3-phosphate acyltransferase (C14:1) (EC 2.3.1.15), encoded by Pseudomonas_fluorescens_UK4__.RAST.CDS.4797 or (Pseudomonas_fluorescens_UK4__.RAST.CDS.1827 and Pseudomonas_fluorescens_UK4__.RAST.CDS.2956).
- 1-tetradec-7-enoyl-sn-glycerol 3-phosphate + cis-tetradec-7-enoyl-[acyl-carrier protein] (n-C14:1) => acyl carrier protein + 1,2-ditetradec-7-enoyl-sn-glycerol 3-phosphate in the cytoplasm. 1-tetradec-7-enoyl-sn-glycerol 3-phosphate O-acyltransferase (n-C14:1) (EC 2.3.1.51), encoded by Pseudomonas_fluorescens_UK4__.RAST.CDS.3576 or Pseudomonas_fluorescens_UK4__.RAST.CDS.3491 or Pseudomonas_fluorescens_UK4__.RAST.CDS.4916 or Pseudomonas_fluorescens_UK4__.RAST.CDS.1783.
- CTP + proton + 1,2-ditetradec-7-enoyl-sn-glycerol 3-phosphate => CDP-1,2-ditetradec-7-enoylglycerol + Diphosphate in the cytoplasm. CDP-diacylglycerol synthetase (n-C14:1) (EC 2.7.7.41), encoded by Pseudomonas_fluorescens_UK4__.RAST.CDS.3492 or Pseudomonas_fluorescens_UK4__.RAST.CDS.4819.
- CDP-1,2-ditetradec-7-enoylglycerol + Glycerol 3-phosphate => CMP + proton + Phosphatidylglycerophosphate (ditetradec-7-enoyl, n-C14:1) in the cytoplasm. Phosphatidylglycerol synthase (n-C14:1) (EC 2.7.8.5), encoded by Pseudomonas_fluorescens_UK4__.RAST.CDS.1034 or Pseudomonas_fluorescens_UK4__.RAST.CDS.3487.
- CDP-1,2-ditetradec-7-enoylglycerol + L-serine => CMP + proton + phosphatidylserine (ditetradec-7-enoyl, n-C14:1) in the cytoplasm. Phosphatidylserine syntase (n-C14:1) (EC 2.7.8.8), encoded by Pseudomonas_fluorescens_UK4__.RAST.CDS.4481 or Pseudomonas_fluorescens_UK4__.RAST.CDS.552.
- proton + phosphatidylserine (ditetradec-7-enoyl, n-C14:1) => Carbon dioxide + phosphatidylethanolamine (ditetradec-7-enoyl, n-C14:1) in the cytoplasm. Phosphatidylserine decarboxylase (n-C14:1) (EC 4.1.1.65), encoded by Pseudomonas_fluorescens_UK4__.RAST.CDS.4118.
- 1-tetradec-7-enoyl-sn-glycerol 3-phosphate + Water => Glycerol 3-phosphate + proton + tetradecenoate (n-C14:1) in the cytoplasm. Lysophospholipase L1 (2-acylglycerophosphotidate, n-C14:1) (EC 3.1.1.5), encoded by Pseudomonas_fluorescens_UK4__.RAST.CDS.3247 or Pseudomonas_fluorescens_UK4__.RAST.CDS.2043.
- Glycerol 3-phosphate + Palmitoyl-ACP (n-C16:0ACP) => 1-hexadecanoyl-sn-glycerol 3-phosphate + acyl carrier protein in the cytoplasm. glycerol-3-phosphate acyltransferase (C16:0) (EC 2.3.1.15), encoded by Pseudomonas_fluorescens_UK4__.RAST.CDS.4797 or (Pseudomonas_fluorescens_UK4__.RAST.CDS.1827 and Pseudomonas_fluorescens_UK4__.RAST.CDS.2956).
- 1-hexadecanoyl-sn-glycerol 3-phosphate + Palmitoyl-CoA (n-C16:0CoA) => Coenzyme A + 1,2-dihexadecanoyl-sn-glycerol 3-phosphate in the cytoplasm. palmitoyl-1-acylglycerol-3-phosphate O-acyltransferase (EC 2.3.1.51), encoded by Pseudomonas_fluorescens_UK4__.RAST.CDS.4916 or Pseudomonas_fluorescens_UK4__.RAST.CDS.1783 or Pseudomonas_fluorescens_UK4__.RAST.CDS.3576 or Pseudomonas_fluorescens_UK4__.RAST.CDS.3491.
- CTP + proton + 1,2-dihexadecanoyl-sn-glycerol 3-phosphate => CDP-1,2-dihexadecanoylglycerol + Diphosphate in the cytoplasm. CDP-diacylglycerol synthetase (n-C16:0) (EC 2.7.7.41), encoded by Pseudomonas_fluorescens_UK4__.RAST.CDS.3492 or Pseudomonas_fluorescens_UK4__.RAST.CDS.4819.
- CDP-1,2-dihexadecanoylglycerol + Glycerol 3-phosphate => CMP + proton + Phosphatidylglycerophosphate (dihexadecanoyl, n-C16:0) in the cytoplasm. Phosphatidylglycerol synthase (n-C16:0) (EC 2.7.8.5), encoded by Pseudomonas_fluorescens_UK4__.RAST.CDS.3487 or Pseudomonas_fluorescens_UK4__.RAST.CDS.1034.
- CDP-1,2-dihexadecanoylglycerol + L-serine => CMP + proton + phosphatidylserine (dihexadecanoyl, n-C16:0) in the cytoplasm. Phosphatidylserine syntase (n-C16:0) (EC 2.7.8.8), encoded by Pseudomonas_fluorescens_UK4__.RAST.CDS.4481 or Pseudomonas_fluorescens_UK4__.RAST.CDS.552.
- proton + phosphatidylserine (dihexadecanoyl, n-C16:0) => Carbon dioxide + phosphatidylethanolamine (dihexadecanoyl, n-C16:0) in the cytoplasm. Phosphatidylserine decarboxylase (n-C16:0) (EC 4.1.1.65), encoded by Pseudomonas_fluorescens_UK4__.RAST.CDS.4118.
- 1-hexadecanoyl-sn-glycerol 3-phosphate + Palmitoyl-ACP (n-C16:0ACP) => acyl carrier protein + 1,2-dihexadecanoyl-sn-glycerol 3-phosphate in the cytoplasm. 1-hexadecanoyl-sn-glycerol 3-phosphate O-acyltransferase (n-C16:0) (EC 2.3.1.51), encoded by Pseudomonas_fluorescens_UK4__.RAST.CDS.3491 or Pseudomonas_fluorescens_UK4__.RAST.CDS.3576 or Pseudomonas_fluorescens_UK4__.RAST.CDS.1783 or Pseudomonas_fluorescens_UK4__.RAST.CDS.4916.
- 1-hexadecanoyl-sn-glycerol 3-phosphate + Water => Glycerol 3-phosphate + proton + Hexadecanoate (n-C16:0) in the cytoplasm. Lysophospholipase L1 (2-acylglycerophosphotidate, n-C16:0) (EC 3.1.1.5), encoded by Pseudomonas_fluorescens_UK4__.RAST.CDS.3247 or Pseudomonas_fluorescens_UK4__.RAST.CDS.2043.
- Glycerol 3-phosphate + cis-hexadec-9-enoyl-[acyl-carrier protein] (n-C16:1) => 1-hexadec-9-enoyl-sn-glycerol 3-phosphate + acyl carrier protein in the cytoplasm. glycerol-3-phosphate acyltransferase (C16:1) (EC 2.3.1.15), encoded by Pseudomonas_fluorescens_UK4__.RAST.CDS.4797 or (Pseudomonas_fluorescens_UK4__.RAST.CDS.2956 and Pseudomonas_fluorescens_UK4__.RAST.CDS.1827).
- 1-hexadec-9-enoyl-sn-glycerol 3-phosphate + cis-hexadec-9-enoyl-[acyl-carrier protein] (n-C16:1) => acyl carrier protein + 1,2-dihexadec-9-enoyl-sn-glycerol 3-phosphate in the cytoplasm. 1-hexadec-7-enoyl-sn-glycerol 3-phosphate O-acyltransferase (n-C16:1) (EC 2.3.1.51), encoded by Pseudomonas_fluorescens_UK4__.RAST.CDS.1783 or Pseudomonas_fluorescens_UK4__.RAST.CDS.4916 or Pseudomonas_fluorescens_UK4__.RAST.CDS.3491 or Pseudomonas_fluorescens_UK4__.RAST.CDS.3576.
- CTP + proton + 1,2-dihexadec-9-enoyl-sn-glycerol 3-phosphate => CDP-1,2-dihexadec-9-enoylglycerol + Diphosphate in the cytoplasm. CDP-diacylglycerol synthetase (n-C16:1) (EC 2.7.7.41), encoded by Pseudomonas_fluorescens_UK4__.RAST.CDS.3492 or Pseudomonas_fluorescens_UK4__.RAST.CDS.4819.
- CDP-1,2-dihexadec-9-enoylglycerol + Glycerol 3-phosphate => CMP + proton + Phosphatidylglycerophosphate (dihexadec-9-enoyl, n-C16:1) in the cytoplasm. Phosphatidylglycerol synthase (n-C16:1) (EC 2.7.8.5), encoded by Pseudomonas_fluorescens_UK4__.RAST.CDS.1034 or Pseudomonas_fluorescens_UK4__.RAST.CDS.3487.
- CDP-1,2-dihexadec-9-enoylglycerol + L-serine => CMP + proton + phosphatidylserine (dihexadec-9-enoyl, n-C16:1) in the cytoplasm. Phosphatidylserine syntase (n-C16:1) (EC 2.7.8.8), encoded by Pseudomonas_fluorescens_UK4__.RAST.CDS.552 or Pseudomonas_fluorescens_UK4__.RAST.CDS.4481.
- proton + phosphatidylserine (dihexadec-9-enoyl, n-C16:1) => Carbon dioxide + phosphatidylethanolamine (dihexadec-9enoyl, n-C16:1) in the cytoplasm. Phosphatidylserine decarboxylase (n-C16:1) (EC 4.1.1.65), encoded by Pseudomonas_fluorescens_UK4__.RAST.CDS.4118.
- 1-hexadec-9-enoyl-sn-glycerol 3-phosphate + Water => Glycerol 3-phosphate + proton + Hexadecenoate (n-C16:1) in the cytoplasm. Lysophospholipase L1 (2-acylglycerophosphotidate, n-C16:1) (EC 3.1.1.5), encoded by Pseudomonas_fluorescens_UK4__.RAST.CDS.2043 or Pseudomonas_fluorescens_UK4__.RAST.CDS.3247.
- Glycerol 3-phosphate + Octadecanoyl-ACP (n-C18:0ACP) => 1-octadecanoyl-sn-glycerol 3-phosphate + acyl carrier protein in the cytoplasm. glycerol-3-phosphate acyltransferase (C18:0) (EC 2.3.1.15), encoded by Pseudomonas_fluorescens_UK4__.RAST.CDS.4797 or (Pseudomonas_fluorescens_UK4__.RAST.CDS.2956 and Pseudomonas_fluorescens_UK4__.RAST.CDS.1827).
- 1-octadecanoyl-sn-glycerol 3-phosphate + Octadecanoyl-ACP (n-C18:0ACP) => acyl carrier protein + 1,2-dioctadecanoyl-sn-glycerol 3-phosphate in the cytoplasm. 1-octadecanoyl-sn-glycerol 3-phosphate O-acyltransferase (n-C18:0) (EC 2.3.1.51), encoded by Pseudomonas_fluorescens_UK4__.RAST.CDS.3491 or Pseudomonas_fluorescens_UK4__.RAST.CDS.3576 or Pseudomonas_fluorescens_UK4__.RAST.CDS.1783 or Pseudomonas_fluorescens_UK4__.RAST.CDS.4916.
- 1-octadecanoyl-sn-glycerol 3-phosphate + Water => Glycerol 3-phosphate + proton + octadecanoate (n-C18:0) in the cytoplasm. Lysophospholipase L1 (2-acylglycerophosphotidate, n-C18:0) (EC 3.1.1.5), encoded by Pseudomonas_fluorescens_UK4__.RAST.CDS.2043 or Pseudomonas_fluorescens_UK4__.RAST.CDS.3247.
- Glycerol 3-phosphate + cis-octadec-11-enoyl-[acyl-carrier protein] (n-C18:1) => 1-octadec-11-enoyl-sn-glycerol 3-phosphate + acyl carrier protein in the cytoplasm. glycerol-3-phosphate acyltransferase (C18:1) (EC 2.3.1.15), encoded by Pseudomonas_fluorescens_UK4__.RAST.CDS.4797 or (Pseudomonas_fluorescens_UK4__.RAST.CDS.1827 and Pseudomonas_fluorescens_UK4__.RAST.CDS.2956).
- 1-octadec-11-enoyl-sn-glycerol 3-phosphate + cis-octadec-11-enoyl-[acyl-carrier protein] (n-C18:1) => acyl carrier protein + 1,2-dioctadec-11-enoyl-sn-glycerol 3-phosphate in the cytoplasm. 1-octadec-7-enoyl-sn-glycerol 3-phosphate O-acyltransferase (n-C18:1) (EC 2.3.1.51), encoded by Pseudomonas_fluorescens_UK4__.RAST.CDS.4916 or Pseudomonas_fluorescens_UK4__.RAST.CDS.1783 or Pseudomonas_fluorescens_UK4__.RAST.CDS.3576 or Pseudomonas_fluorescens_UK4__.RAST.CDS.3491.
- CTP + proton + 1,2-dioctadec-11-enoyl-sn-glycerol 3-phosphate => CDP-1,2-dioctadec-11-enoylglycerol + Diphosphate in the cytoplasm. CDP-diacylglycerol synthetase (n-C18:1) (EC 2.7.7.41), encoded by Pseudomonas_fluorescens_UK4__.RAST.CDS.4819 or Pseudomonas_fluorescens_UK4__.RAST.CDS.3492.
- CDP-1,2-dioctadec-11-enoylglycerol + Glycerol 3-phosphate => CMP + proton + Phosphatidylglycerophosphate (dioctadec-11-enoyl, n-C18:1) in the cytoplasm. Phosphatidylglycerol synthase (n-C18:1) (EC 2.7.8.5), encoded by Pseudomonas_fluorescens_UK4__.RAST.CDS.1034 or Pseudomonas_fluorescens_UK4__.RAST.CDS.3487.
- CDP-1,2-dioctadec-11-enoylglycerol + L-serine => CMP + proton + phosphatidylserine (dioctadec-11-enoyl, n-C18:1) in the cytoplasm. Phosphatidylserine syntase (n-C18:1) (EC 2.7.8.8), encoded by Pseudomonas_fluorescens_UK4__.RAST.CDS.4481 or Pseudomonas_fluorescens_UK4__.RAST.CDS.552.
- proton + phosphatidylserine (dioctadec-11-enoyl, n-C18:1) => Carbon dioxide + phosphatidylethanolamine (dioctadec-11-enoyl, n-C18:1) in the cytoplasm. Phosphatidylserine decarboxylase (n-C18:1) (EC 4.1.1.65), encoded by Pseudomonas_fluorescens_UK4__.RAST.CDS.4118.
- 1-octadec-11-enoyl-sn-glycerol 3-phosphate + Water => Glycerol 3-phosphate + proton + octadecenoate (n-C18:1) in the cytoplasm. Lysophospholipase L1 (2-acylglycerophosphotidate, n-C18:1) (EC 3.1.1.5), encoded by Pseudomonas_fluorescens_UK4__.RAST.CDS.2043 or Pseudomonas_fluorescens_UK4__.RAST.CDS.3247.
- fa4coa,Anteiso-C15:0 CoA Anteisopentadecanoyl-CoA + Glycerol 3-phosphate + proton => 1-anteisopentadecanoyl-sn-glycerol 3-phosphate (12-methyl-tetradecanoyl, anteiso-C15) + Coenzyme A in the cytoplasm. anteisopentadecanoyl-glycerol-3-phosphate O-acyltransferase (EC 2.3.1.15), encoded by Pseudomonas_fluorescens_UK4__.RAST.CDS.4797 or (Pseudomonas_fluorescens_UK4__.RAST.CDS.1827 and Pseudomonas_fluorescens_UK4__.RAST.CDS.2956).
- 1-anteisopentadecanoyl-sn-glycerol 3-phosphate (12-methyl-tetradecanoyl, anteiso-C15) + fa4coa,Anteiso-C15:0 CoA Anteisopentadecanoyl-CoA => Coenzyme A + proton + 1,2-dianteisopentadecanoyl-sn-glycerol 3-phosphate (12-methyl-tetradecanoyl, anteiso-C15) in the cytoplasm. anteisopentadecanoyl-1-acylglycerol-3-phosphate O-acyltransferase (EC 2.3.1.51), encoded by Pseudomonas_fluorescens_UK4__.RAST.CDS.1783 or Pseudomonas_fluorescens_UK4__.RAST.CDS.4916 or Pseudomonas_fluorescens_UK4__.RAST.CDS.3491 or Pseudomonas_fluorescens_UK4__.RAST.CDS.3576.
- CTP + proton + 1,2-dianteisopentadecanoyl-sn-glycerol 3-phosphate (12-methyl-tetradecanoyl, anteiso-C15) => CDP-1,2-dianteisopentadecanoylglycerol (12-methyl-tetradecanoyl, anteiso-C15) + Diphosphate in the cytoplasm. anteisopentadecanoyl-phosphatidate cytidylyltransferase (EC 2.7.7.41), encoded by Pseudomonas_fluorescens_UK4__.RAST.CDS.4819 or Pseudomonas_fluorescens_UK4__.RAST.CDS.3492.
- CDP-1,2-dianteisopentadecanoylglycerol (12-methyl-tetradecanoyl, anteiso-C15) + Glycerol 3-phosphate => CMP + proton + Phosphatidylglycerophosphate (12-methyl-tetradecanoyl, anteiso-C15) in the cytoplasm. anteisopentadecanoyl-CDPdiacylglycerolsn-glycerol-3-phosphate 3-phosphatidyltransferase (EC 2.7.8.5), encoded by Pseudomonas_fluorescens_UK4__.RAST.CDS.3487 or Pseudomonas_fluorescens_UK4__.RAST.CDS.1034.
- CDP-1,2-dianteisopentadecanoylglycerol (12-methyl-tetradecanoyl, anteiso-C15) + L-serine => CMP + proton + Phosphatidylserine (12-methyl-tetradecanoyl, anteiso-C15) in the cytoplasm. anteisopentadecanoyl-CDPdiacylglycerol-serine O-phosphatidyltransferase (EC 2.7.8.8), encoded by Pseudomonas_fluorescens_UK4__.RAST.CDS.552 or Pseudomonas_fluorescens_UK4__.RAST.CDS.4481.
- proton + Phosphatidylserine (12-methyl-tetradecanoyl, anteiso-C15) => Carbon dioxide + Phosphatidylethanolamine (12-methyl-tetradecanoyl, anteiso-C15) in the cytoplasm. anteisopentadecanoyl-phosphatidylserine decarboxylase (EC 4.1.1.65), encoded by Pseudomonas_fluorescens_UK4__.RAST.CDS.4118.
- fa12coa,Anteiso-C17:0 CoA Anteisoheptadecanoyl-CoA + Glycerol 3-phosphate => 1-anteisoheptadecanoyl-sn-glycerol 3-phosphate (14-methyl-hexadecanoyl, anteiso-C17) + Coenzyme A in the cytoplasm. anteisoheptadecanoyl-glycerol-3-phosphate O-acyltransferase (EC 2.3.1.15), encoded by Pseudomonas_fluorescens_UK4__.RAST.CDS.4797 or (Pseudomonas_fluorescens_UK4__.RAST.CDS.1827 and Pseudomonas_fluorescens_UK4__.RAST.CDS.2956).
- 1-anteisoheptadecanoyl-sn-glycerol 3-phosphate (14-methyl-hexadecanoyl, anteiso-C17) + fa12coa,Anteiso-C17:0 CoA Anteisoheptadecanoyl-CoA => Coenzyme A + 1,2-dianteisoheptadecanoyl-sn-glycerol 3-phosphate (14-methyl-hexadecanoyl, anteiso-C17) in the cytoplasm. anteisoheptadecanoyl-1-acylglycerol-3-phosphate O-acyltransferase (EC 2.3.1.51), encoded by Pseudomonas_fluorescens_UK4__.RAST.CDS.1783 or Pseudomonas_fluorescens_UK4__.RAST.CDS.4916 or Pseudomonas_fluorescens_UK4__.RAST.CDS.3491 or Pseudomonas_fluorescens_UK4__.RAST.CDS.3576.
- CTP + proton + 1,2-dianteisoheptadecanoyl-sn-glycerol 3-phosphate (14-methyl-hexadecanoyl, anteiso-C17) => CDP-1,2-dianteisoheptadecanoylglycerol (14-methyl-hexadecanoyl, anteiso-C17) + Diphosphate in the cytoplasm. anteisoheptadecanoyl-phosphatidate cytidylyltransferase (EC 2.7.7.41), encoded by Pseudomonas_fluorescens_UK4__.RAST.CDS.4819 or Pseudomonas_fluorescens_UK4__.RAST.CDS.3492.
- CDP-1,2-dianteisoheptadecanoylglycerol (14-methyl-hexadecanoyl, anteiso-C17) + Glycerol 3-phosphate => CMP + proton + Phosphatidylglycerophosphate (14-methyl-hexadecanoyl, anteiso-C17) in the cytoplasm. anteisoheptadecanoyl-CDPdiacylglycerolsn-glycerol-3-phosphate 3-phosphatidyltransferase (EC 2.7.8.5), encoded by Pseudomonas_fluorescens_UK4__.RAST.CDS.3487 or Pseudomonas_fluorescens_UK4__.RAST.CDS.1034.
- Water + Phosphatidylglycerophosphate (14-methyl-hexadecanoyl, anteiso-C17) => Phosphatidylglycerol (14-methyl-hexadecanoyl, anteiso-C17) + hydrogenphosphate in the cytoplasm. anteisoheptadecanoyl-Phosphatidylglycerophosphate phosphohydrolase (EC 3.1.3.27), no gene assigned.
- CDP-1,2-dianteisoheptadecanoylglycerol (14-methyl-hexadecanoyl, anteiso-C17) + L-serine => CMP + proton + Phosphatidylserine (14-methyl-hexadecanoyl, anteiso-C17) in the cytoplasm. anteisoheptadecanoyl-CDPdiacylglycerol-serine O-phosphatidyltransferase (EC 2.7.8.8), encoded by Pseudomonas_fluorescens_UK4__.RAST.CDS.4481 or Pseudomonas_fluorescens_UK4__.RAST.CDS.552.